Organism: Acer truncatum
Source: MapMan bin assignment (PLAZA 5.0)

Genes assigned to this bin (2):
- Atru.chr3.1172
- Atru.chr3.1156

MapMan bin: External stimuli response > symbiont > symbiosis signalling pathway > receptor kinase (SymRK/DMI2)
Identifier: 26.10.1.3
Parent bin: External stimuli response > symbiont > symbiosis signalling pathway
